Organism: Franconibacter pulveris. Proteins placed by automatic annotation (unreviewed entries).

Sub-pathway: dimethylallyl diphosphate from (2E)-4-hydroxy-3-methylbutenyl diphosphate
Step 1 of 1: 4-hydroxy-3-methylbut-2-enyl diphosphate reductase (EC 1.17.7.4). Genes: ispH (ACH50_07965, A0A0J8VPT5)
  dimethylallyl diphosphate + 2 oxidized [2Fe-2S]-[ferredoxin] + H2O = (2E)-4-hydroxy-3-methylbut-2-enyl diphosphate + 2 reduced [2Fe-2S]-[ferredoxin] + 2 H(+) [RHEA:24825]
  isopentenyl diphosphate + 2 oxidized [2Fe-2S]-[ferredoxin] + H2O = (2E)-4-hydroxy-3-methylbut-2-enyl diphosphate + 2 reduced [2Fe-2S]-[ferredoxin] + 2 H(+) [RHEA:24488]

Pathway: dimethylallyl diphosphate biosynthesis (isoprenoid biosynthesis) in Franconibacter pulveris.
